Pathway: Phosphonate and phosphinate metabolism - Microbacterium testaceum
KEGG pathway mts00440
Organism: Microbacterium testaceum (Prokaryotes > Bacteria > Actinomycetota > Microbacterium)
The steps and any description are KEGG's general ones. This genome's genes are matched to them by orthology.
Class: Metabolism > Metabolism of other amino acids

Reactions:
* N-Monomethyl-2-aminoethylphosphonate => Phosphonoacetaldehyde. N-Monomethyl-2-aminoethylphosphonate + Oxygen + H2O <=> Phosphonoacetaldehyde + Methylamine + Hydrogen peroxide (R13384, EC 1.5.3.27). Catalysed by 2-(methylaminoethyl)phosphonate oxidase: MTES_2611.
* 2-Aminoethylphosphonate => Phosphonoacetaldehyde. 2-Aminoethylphosphonate + Oxygen + H2O <=> Phosphonoacetaldehyde + Ammonia + Hydrogen peroxide (R13389, EC 1.5.3.27). Catalysed by 2-(methylaminoethyl)phosphonate oxidase: MTES_2611.
